Coenzyme M biosynthesis in Methanofollis tationis

Class: Cofactor biosynthesis. Proteins placed by automatic annotation (unreviewed entries).

Member: cysteate synthase (EC 2.5.1.76). Genes: HWN36_07000 (A0A7K4HPA1)
  O-phospho-L-serine + sulfite + H(+) = L-cysteate + phosphate [RHEA:26486]
